MapMan bin: Protein biosynthesis > ribosome biogenesis > large ribosomal subunit (LSU) > LSU processome > pre-60S ribosomal subunit nuclear assembly > assembly factor (SSF1)
Species: Triticum aestivum
Database: MapMan bin assignment (PLAZA 5.0)
Identifier: 17.1.2.2.1.1
Parent bin: Protein biosynthesis > ribosome biogenesis > large ribosomal subunit (LSU) > LSU processome > pre-60S ribosomal subunit nuclear assembly

Genes assigned to this bin (3):
- LOC123085977 (peter Pan-like protein)
- LOC123092014 (peter Pan-like protein)
- LOC123097511 (peter Pan-like protein)
